# Cell cycle organisation > organelle division > plastid division > FtsZ ring placement

Organism: Davidia involucrata
Source: MapMan bin assignment (PLAZA 5.0)

Cell cycle organisation > organelle division > plastid division > FtsZ ring placement > assembly factor (MinD) (2):
Dinv28389, Dinv35250

Cell cycle organisation > organelle division > plastid division > FtsZ ring placement > MinD-interacting factor (MCD1) (1):
- Dinv31977

Cell cycle organisation > organelle division > plastid division > FtsZ ring placement > assembly factor (MinE) (1):
- Dinv34106

Cell cycle organisation > organelle division > plastid division > FtsZ ring placement > assembly factor (ARC3) (1):
Dinv02708

Cell cycle organisation > organelle division > plastid division > FtsZ ring placement > assembly regulator (ARC6) (1):
Dinv31812

Cell cycle organisation > organelle division > plastid division > FtsZ ring placement > assembly regulator (PARC6) (1):
- Dinv09728

Identifier: 13.6.1.2
Parent bin: Cell cycle organisation > organelle division > plastid division
Child terms with annotated genes: Cell cycle organisation > organelle division > plastid division > FtsZ ring placement > assembly factor (MinD) (2); Cell cycle organisation > organelle division > plastid division > FtsZ ring placement > MinD-interacting factor (MCD1) (1); Cell cycle organisation > organelle division > plastid division > FtsZ ring placement > assembly factor (MinE) (1); Cell cycle organisation > organelle division > plastid division > FtsZ ring placement > assembly factor (ARC3) (1); Cell cycle organisation > organelle division > plastid division > FtsZ ring placement > assembly regulator (ARC6) (1); Cell cycle organisation > organelle division > plastid division > FtsZ ring placement > assembly regulator (PARC6) (1)
